Secondary metabolism > terpenoids > carotenoid biosynthesis > xanthophylls > zeaxanthin epoxidase (ZEP)
Physcomitrium patens, MapMan bin assignment (PLAZA 5.0)

Identifier: 9.1.6.2.3
Parent bin: Secondary metabolism > terpenoids > carotenoid biosynthesis > xanthophylls

Genes assigned to this bin (2):
- Pp3c4_13840
- LOC112289573 (zeaxanthin epoxidase, chloroplastic)
